L-proline degradation into L-glutamate in Halomicrobium zhouii

Class: Amino-acid degradation. Proteins placed by automatic annotation (unreviewed entries).

Sub-pathway: L-glutamate from L-proline
Step 1 of 2: proline dehydrogenase (EC 1.5.5.2). Genes: SAMN05216559_0608 (A0A1I6KDD6)
  L-proline + a quinone = (S)-1-pyrroline-5-carboxylate + a quinol + H(+) [RHEA:23784]
